MapMan bin: Protein modification > protein folding
Species: Pisum sativum
Database: MapMan bin assignment (PLAZA 5.0)
Identifier: 18.13
Parent bin: Protein modification
Child terms with annotated genes: Protein modification > protein folding > protein folding catalyst (Cyclophilin) (25); Protein modification > protein folding > protein folding catalyst (FKBP) (23); Protein modification > protein folding > nascent polypeptide chaperone (TF) (1); Protein modification > protein folding > peptidyl-prolyl isomerase (Parvulin) (3)

Protein modification > protein folding > protein folding catalyst (Cyclophilin) (25):
- Psat3g005880
- Psat3g061480
- Psat7g173400
- Psat3g031520
- Psat0s194g0080
- Psat5g128440
- Psat5g256080
- Psat6g048360
- Psat7g121680
- Psat3g015840
- Psat6g048440
- Psat5g159400
- Psat4g100000
- Psat5g003080
- Psat6g157800
- Psat1g057880
- Psat4g149560
- Psat4g174080
- Psat6g029760
- Psat2g171520
- Psat7g032000
- Psat0ss3186g0200
- Psat6g243920
- Psat1g180840
- Psat0s3507g0080

Protein modification > protein folding > protein folding catalyst (FKBP) (23):
Psat1g215120 Psat2g040520 Psat2g186640 Psat3g081840 Psat3g150280 Psat4g204760 Psat4g204800 Psat4g204840 Psat4g204920 Psat4g225320 Psat5g008920 Psat5g167080 Psat6g017640 Psat6g078120 Psat6g078400 Psat7g002000 Psat7g053080 Psat7g076200 Psat7g087160 Psat7g183320 Psat7g208400 Psat7g226200 Psat7g241000

Protein modification > protein folding > nascent polypeptide chaperone (TF) (1):
- Psat2g009800

Protein modification > protein folding > peptidyl-prolyl isomerase (Parvulin) (3):
Psat2g020720, Psat4g098480, Psat5g200400
